One subsystem of Hypericibacter-adhaerens (paromita98/RECONSTRUCTION-OF-GENOME-SCALE-METABOLIC-MODEL), a genome-scale metabolic model of Hypericibacter adhaerens: 7 reactions and 4 genes.

reaction | equation | compartment | EC | gene rule | PMID
L-Aspartate:2-oxoglutarate aminotransferase | 2-Oxoglutarate + L-Aspartate ⇌ L-Glutamate + Oxaloacetate | cytosol | 2.6.1.1 | NZ_CP042582_1_1110880_1112058 or NZ_CP042582_1_1936858_1938024 or NZ_CP042582_1_2632796_2633956 | -
L-Phenylalanine:2-oxoglutarate aminotransferase | 2-Oxoglutarate + L-Phenylalanine ⇌ L-Glutamate + Phenylpyruvate | cytosol | 2.6.1.1, 2.6.1.57, 2.6.1.27 | NZ_CP042582_1_1110883_1112049 or NZ_CP042582_1_1936858_1938024 or NZ_CP042582_1_2632796_2633956 | -
L-Tyrosine:2-oxoglutarate aminotransferase | 2-Oxoglutarate + L-Tyrosine ⇌ L-Glutamate + p-hydroxyphenylpyruvate | cytosol | 2.6.1.1 | NZ_CP042582_1_1110880_1112058 or NZ_CP042582_1_1936858_1938024 or NZ_CP042582_1_2632796_2633956 | -
L-Cysteine:2-oxoglutarate aminotransferase | 2-Oxoglutarate + L-Cysteine ⇌ L-Glutamate + Mercaptopyruvate | cytosol | 2.6.1.1 | NZ_CP042582_1_1110880_1112058 or NZ_CP042582_1_1936858_1938024 or NZ_CP042582_1_2632796_2633956 | -
L-Cysteate:2-oxoglutarate aminotransferase | 2-Oxoglutarate + L-Cysteate ⇌ L-Glutamate + 3-Sulfopyruvate | cytosol | 2.6.1.1 | NZ_CP042582_1_1110880_1112058 or NZ_CP042582_1_1936858_1938024 or NZ_CP042582_1_2632796_2633956 | -
3-Sulfino-L-alanine:2-oxoglutarate aminotransferase | 2-Oxoglutarate + 3-Sulfinoalanine ⇌ L-Glutamate + 3-Sulfinopyruvate | cytosol | 2.6.1.1 | NZ_CP042582_1_1110880_1112058 or NZ_CP042582_1_1936858_1938024 or NZ_CP042582_1_2632796_2633956 | -
L-erythro-4-Hydroxyglutamate:2-oxoglutarate aminotransferase | 2-Oxoglutarate + (2S,4R)-2-amino-4-hydroxypentanedioate ⇌ L-Glutamate + (2R)-2-hydroxy-4-oxopentanedioate | cytosol | 2.6.1.1 | NZ_CP042582_1_1110880_1112058 or NZ_CP042582_1_1936858_1938024 or NZ_CP042582_1_2632796_2633956 | -

Genes: NZ_CP042582_1_1110880_1112058, NZ_CP042582_1_1936858_1938024, NZ_CP042582_1_2632796_2633956, NZ_CP042582_1_1110883_1112049

Subsystem: L-aspartate degradation I